MapMan bin: RNA processing > RNA surveillance > exosome complex > associated co-factor activities > SUPERKILLER (SKI) regulation complex > component SKI3
Species: Punica granatum
Database: MapMan bin assignment (PLAZA 5.0)
Identifier: 16.4.1.2.6.2
Parent bin: RNA processing > RNA surveillance > exosome complex > associated co-factor activities > SUPERKILLER (SKI) regulation complex

Genes assigned to this bin (1):
- PGR031G1913
